Organism: Lotus japonicus
Source: MapMan bin assignment (PLAZA 5.0)

Genes assigned to this bin (1):
- Lj3g0007458

MapMan bin: Lipid metabolism > fatty acid biosynthesis > fatty acid desaturation > delta-7/delta-9 fatty acid desaturase (FAD5/ADS)
Identifier: 5.1.7.5
Parent bin: Lipid metabolism > fatty acid biosynthesis > fatty acid desaturation
